Organism: Helianthus annuus
Source: MapMan bin assignment (PLAZA 5.0)

Genes assigned to this bin (3):
- HanXRQChr03g0082481
- HanXRQChr13g0412371
- HanXRQChr17g0538601

MapMan bin: Cytoskeleton organisation > nuclear dynamics > nuclear shape determination > CRWN-interacting protein (KAKU4)
Identifier: 20.4.3.2
Parent bin: Cytoskeleton organisation > nuclear dynamics > nuclear shape determination
